# Chromatin organisation > post-translational histone modification > histone methylation > KDM1-type histone demethylase activities > histone demethylase (KDM1a/b/c)

Organism: Beta vulgaris subsp. vulgaris
Source: MapMan bin assignment (MapMan store resource 534)

Genes assigned to this bin (3):
- bv9_215320_xtxg
- bv4_087230_zyts
- bv2_035630_gcmw

Identifier: 12.3.1.3.1
Parent bin: Chromatin organisation > post-translational histone modification > histone methylation > KDM1-type histone demethylase activities
